Pyridoxal 5'-phosphate salvage in Spiribacter salilacus

Class: Cofactor metabolism. Proteins placed by automatic annotation (unreviewed entries).

Sub-pathway: pyridoxal 5'-phosphate from pyridoxine 5'-phosphate
Step 1 of 1: pyridoxal 5'-phosphate synthase (EC 1.4.3.5). Genes: pdxH (GH984_02150, A0A6N7QN94)
  pyridoxine 5'-phosphate + O2 = pyridoxal 5'-phosphate + H2O2 [RHEA:15149]
  pyridoxamine 5'-phosphate + O2 + H2O = pyridoxal 5'-phosphate + H2O2 + NH4(+) [RHEA:15817]
